Peptidoglycan biosynthesis in Anoxybacillus suryakundensis

Class: Cell wall biogenesis. Proteins placed by automatic annotation (unreviewed entries).

Member: D-alanine--D-alanine ligase (EC 6.3.2.4). Genes: ddl (Ga0061060_12220, A0A0K6GRA2)
  2 D-alanine + ATP = D-alanyl-D-alanine + ADP + phosphate + H(+) [RHEA:11224]
Member: UDP-N-acetylmuramate dehydrogenase (EC 1.3.1.98). Genes: murB (Ga0061060_12017, A0A0K6GQZ5)
  UDP-N-acetyl-alpha-D-muramate + NADP(+) = UDP-N-acetyl-3-O-(1-carboxyvinyl)-alpha-D-glucosamine + NADPH + H(+) [RHEA:12248]
Member: glutamate racemase (EC 5.1.1.3). Genes: murI (Ga0061060_10140, A0A0K6GJI4)
  L-glutamate = D-glutamate [RHEA:12813]
Member: UDP-N-acetylmuramoyl-L-alanine--D-glutamate ligase (EC 6.3.2.9). Genes: murD (Ga0061060_12014, A0A0K6GQM3)
  UDP-N-acetyl-alpha-D-muramoyl-L-alanine + D-glutamate + ATP = UDP-N-acetyl-alpha-D-muramoyl-L-alanyl-D-glutamate + ADP + phosphate + H(+) [RHEA:16429]
Member: UDP-N-acetylglucosamine 1-carboxyvinyltransferase (EC 2.5.1.7). Genes: murA (Ga0061060_10535, A0A0K6GLR7), murA (Ga0061060_10575, A0A0K6GLV1)
  phosphoenolpyruvate + UDP-N-acetyl-alpha-D-glucosamine = UDP-N-acetyl-3-O-(1-carboxyvinyl)-alpha-D-glucosamine + phosphate [RHEA:18681]
Member: UDP-N-acetylmuramate--L-alanine ligase (EC 6.3.2.8). Genes: murC (Ga0061060_101171, A0A0K6GJG6)
  UDP-N-acetyl-alpha-D-muramate + L-alanine + ATP = UDP-N-acetyl-alpha-D-muramoyl-L-alanine + ADP + phosphate + H(+) [RHEA:23372]
Member: UDP-N-acetylmuramoyl-L-alanyl-D-glutamate--2,6-diaminopimelate ligase (EC 6.3.2.13). Genes: murE (Ga0061060_12012, A0A0K6GQZ1)
  UDP-N-acetyl-alpha-D-muramoyl-L-alanyl-D-glutamate + meso-2,6-diaminopimelate + ATP = UDP-N-acetyl-alpha-D-muramoyl-L-alanyl-gamma-D-glutamyl-meso-2,6-diaminopimelate + ADP + phosphate + H(+) [RHEA:23676]
Member: UDP-N-acetylmuramoyl-tripeptide--D-alanyl-D-alanine ligase (EC 6.3.2.10). Genes: murF (Ga0061060_12221, A0A0K6GRI1)
  D-alanyl-D-alanine + UDP-N-acetyl-alpha-D-muramoyl-L-alanyl-gamma-D-glutamyl-meso-2,6-diaminopimelate + ATP = UDP-N-acetyl-alpha-D-muramoyl-L-alanyl-gamma-D-glutamyl-meso-2,6-diaminopimeloyl-D-alanyl-D-alanine + ADP + phosphate + H(+) [RHEA:28374]
Member: phospho-N-acetylmuramoyl-pentapeptide-transferase (EC 2.7.8.13). Genes: mraY (Ga0061060_12013, A0A0K6GR66)
  UDP-N-acetyl-alpha-D-muramoyl-L-alanyl-gamma-D-glutamyl-meso-2,6-diaminopimeloyl-D-alanyl-D-alanine + di-trans,octa-cis-undecaprenyl phosphate = di-trans,octa-cis-undecaprenyl diphospho-N-acetyl-alpha-D-muramoyl-L-alanyl-D-glutamyl-meso-2,6-diaminopimeloyl-D-alanyl-D-alanine + UMP [RHEA:28386]
Member: undecaprenyldiphospho-muramoylpentapeptide beta-N-acetylglucosaminyltransferase (EC 2.4.1.227). Genes: murG (Ga0061060_12016, A0A0K6GR91)
  di-trans,octa-cis-undecaprenyl diphospho-N-acetyl-alpha-D-muramoyl-L-alanyl-D-glutamyl-meso-2,6-diaminopimeloyl-D-alanyl-D-alanine + UDP-N-acetyl-alpha-D-glucosamine = di-trans,octa-cis-undecaprenyl diphospho-[N-acetyl-alpha-D-glucosaminyl-(1->4)]-N-acetyl-alpha-D-muramoyl-L-alanyl-D-glutamyl-meso-2,6-diaminopimeloyl-D-alanyl-D-alanine + UDP + H(+) [RHEA:31227]
Other members. Genes: Ga0061060_104186 (A0A0K6GLS8), Ga0061060_106112 (A0A0K6GMC6), Ga0061060_10618 (A0A0K6GMD1), Ga0061060_12010 (A0A0K6GQQ2), Ga0061060_12011 (A0A0K6GR87), Ga0061060_1284 (A0A0K6GRX7)
